Protein biosynthesis > mRNA quality control > Exon Junction complex (EJC) > core components
Oryza sativa ssp. indica, MapMan bin assignment (PLAZA 5.0)

Identifier: 17.3.1.1
Parent bin: Protein biosynthesis > mRNA quality control > Exon Junction complex (EJC)
Child terms with annotated genes: Protein biosynthesis > mRNA quality control > Exon Junction complex (EJC) > core components > helicase component eIF4A3 (2); Protein biosynthesis > mRNA quality control > Exon Junction complex (EJC) > core components > component Magoh (2); Protein biosynthesis > mRNA quality control > Exon Junction complex (EJC) > core components > component Y14 (2); Protein biosynthesis > mRNA quality control > Exon Junction complex (EJC) > core components > component CASC3 (3)

Protein biosynthesis > mRNA quality control > Exon Junction complex (EJC) > core components > helicase component eIF4A3 (2):
OsR498G0101616500.01, OsR498G0306397400.01

Protein biosynthesis > mRNA quality control > Exon Junction complex (EJC) > core components > component Magoh (2):
OsR498G1221331700.01 OsR498G0815044300.01

Protein biosynthesis > mRNA quality control > Exon Junction complex (EJC) > core components > component Y14 (2):
OsR498G0307251300.01, OsR498G0509710100.01

Protein biosynthesis > mRNA quality control > Exon Junction complex (EJC) > core components > component CASC3 (3):
OsR498G0101459700.01, OsR498G0101906700.01, OsR498G0511245800.01
